L-leucine biosynthesis in Alicyclobacillus sacchari

Class: Amino-acid biosynthesis. Proteins placed by automatic annotation (unreviewed entries).

Sub-pathway: L-leucine from 3-methyl-2-oxobutanoate
Step 1 of 4: 2-isopropylmalate synthase (EC 2.3.3.13). Genes: leuA (C7445_11260, A0A4R8LIE4)
  3-methyl-2-oxobutanoate + acetyl-CoA + H2O = (2S)-2-isopropylmalate + CoA + H(+) [RHEA:21524]
Step 2 of 4: 3-isopropylmalate dehydratase (EC 4.2.1.33). Genes: leuD (C7445_101170, A0A4R8LTW0), leuC (C7445_101171, A0A4V6QD45)
  (2R,3S)-3-isopropylmalate = (2S)-2-isopropylmalate [RHEA:32287]
Step 3 of 4: 3-isopropylmalate dehydrogenase (EC 1.1.1.85). Genes: leuB (C7445_101172, A0A4R8LVK6)
  (2R,3S)-3-isopropylmalate + NAD(+) = 4-methyl-2-oxopentanoate + CO2 + NADH [RHEA:32271]
Step 4 of 4: branched-chain-amino-acid transaminase (EC 2.6.1.42). Genes: ilvE (C7445_101177, A0A4R8LWJ7)
  L-leucine + 2-oxoglutarate = 4-methyl-2-oxopentanoate + L-glutamate [RHEA:18321]
  L-valine + 2-oxoglutarate = 3-methyl-2-oxobutanoate + L-glutamate [RHEA:24813]
  L-isoleucine + 2-oxoglutarate = (S)-3-methyl-2-oxopentanoate + L-glutamate [RHEA:24801]
